L-phenylalanine biosynthesis in Wohlfahrtiimonas chitiniclastica SH04

Class: Amino-acid biosynthesis. Proteins placed by automatic annotation (unreviewed entries).

Sub-pathway: phenylpyruvate from prephenate
Step 1 of 1: prephenate dehydratase (EC 4.2.1.51); chorismate mutase (EC 5.4.99.5). Genes: F387_01310 (L8XYI6)
  prephenate + H(+) = 3-phenylpyruvate + CO2 + H2O [RHEA:21648]
  chorismate = prephenate [RHEA:13897]
